A KEGG organism pathway
Organism: Cryptococcus decagattii (Eukaryotes > Fungi > Basidiomycetes > Tremellomycetes)
Projected from a reference pathway through KEGG orthologs, so not all of it need apply to this organism.

## Genes
IAS62_001292 (89988067): glycerol-3-phosphate dehydrogenase (NAD+) [K00006; EC 1.1.1.8]
IAS62_003608 (89990380): glycerol-3-phosphate dehydrogenase (NAD+) [K00006; EC 1.1.1.8]
IAS62_002882 (89989655): malate dehydrogenase [K00026; EC 1.1.1.37]
IAS62_002917 (89989690): malate dehydrogenase [K00026; EC 1.1.1.37]
IAS62_002169 (89988943): isocitrate dehydrogenase [K00031; EC 1.1.1.42]
IAS62_005416 (89992186): acyl-CoA oxidase [K00232; EC 1.3.3.6]
IAS62_004572 (89991344): glutathione reductase (NADPH) [K00383; EC 1.8.1.7]
IAS62_000729 (89987505): carnitine O-acetyltransferase [K00624; EC 2.3.1.7]
IAS62_001898 (89988672): carnitine O-acetyltransferase [K00624; EC 2.3.1.7]
IAS62_004187 (89990959): carnitine O-acetyltransferase [K00624; EC 2.3.1.7]
IAS62_001631 (89988405): nicotinamidase [K01440; EC 3.5.1.19]
IAS62_004992 (89991763): arsenite/tail-anchored protein-transporting ATPase [K01551; EC 7.3.2.7, 7.3.-.-]
IAS62_005461 (89992231): malate synthase [K01638; EC 2.3.3.9]
IAS62_003667 (89990439): citrate synthase [K01647; EC 2.3.3.1]
IAS62_004787 (89991558): homoaconitate hydratase [K01705; EC 4.2.1.36]
IAS62_000900 (89987675): long-chain-fatty-acid---CoA ligase [K01897; EC 6.2.1.3]
IAS62_006126 (89992895): long-chain-fatty-acid---CoA ligase [K01897; EC 6.2.1.3]
IAS62_000756 (89987532): catalase [K03781; EC 1.11.1.6]
IAS62_000790 (89987566): catalase [K03781; EC 1.11.1.6]
IAS62_005899 (89992668): solute carrier family 25 (mitochondrial adenine nucleotide translocator), member 4/5/6/31 [K05863]
IAS62_005900 (89992669): solute carrier family 25 (mitochondrial adenine nucleotide translocator), member 4/5/6/31 [K05863]
IAS62_004049 (89990821): mitofusin 2 [K06030; EC 3.6.5.-]
IAS62_003555 (89990327): peroxin-2 [K06664; EC 2.3.2.27, 2.3.2.36]
IAS62_001258 (89988033): developmentally-regulated GTP-binding protein 1 [K06944; EC 3.6.5.-]
IAS62_003660 (89990432): protein transport protein SEC61 subunit gamma and related proteins [K07342]
IAS62_000773 (89987549): acetyl-CoA acyltransferase 1 [K07513; EC 2.3.1.16]
IAS62_001950 (89988724): acetyl-CoA acyltransferase 1 [K07513; EC 2.3.1.16]
IAS62_006411 (89993179): protein transport protein SEC61 subunit beta [K09481]
IAS62_006197 (89992966): protein transport protein SEC61 subunit alpha [K10956]
IAS62_005423 (89992193): programmed cell death 6-interacting protein [K12200]
IAS62_002475 (89989248): 2,4-dienoyl-CoA reductase [(3E)-enoyl-CoA-producing], peroxisomal [K13237; EC 1.3.1.124]
IAS62_004291 (89991063): peroxin-16 [K13335]
IAS62_000981 (89987756): peroxin-3 [K13336]
IAS62_000347 (89987123): peroxin-19 [K13337]
IAS62_005096 (89991866): peroxin-1 [K13338; EC 3.6.4.-]
IAS62_002409 (89989182): peroxin-6 [K13339; EC 3.6.4.-]
IAS62_001920 (89988694): peroxin-7 [K13341]
IAS62_003285 (89990058): peroxin-5 [K13342]
IAS62_004995 (89991766): peroxin-5 [K13342]
IAS62_006274 (89993042): peroxin-14 [K13343]
IAS62_001180 (89987955): peroxin-13 [K13344]
IAS62_000833 (89987609): peroxin-12 [K13345]
IAS62_005553 (89992323): peroxin-10 [K13346; EC 2.3.2.27]
IAS62_003499 (89990271): peroxin-11B [K13352]
IAS62_000593 (89987369): solute carrier family 25 (peroxisomal adenine nucleotide transporter), member 17 [K13354]
IAS62_002901 (89989674): solute carrier family 25 (peroxisomal adenine nucleotide transporter), member 17 [K13354]
IAS62_005307 (89992077): solute carrier family 25 (peroxisomal adenine nucleotide transporter), member 17 [K13354]
IAS62_003986 (89990758): multifunctional beta-oxidation protein [K14729; EC 4.2.1.-, 1.1.1.-]
IAS62_001382 (89988157): dynamin 1-like protein [K17065; EC 3.6.5.5]
IAS62_004094 (89990866): receptor expression-enhancing protein 5/6 [K17279]
IAS62_004691 (89991463): mitochondrial fission 1 protein [K17969]
IAS62_004936 (89991707): mitochondrial division protein 1 [K17970]
IAS62_003467 (89990239): mitochondrial pyruvate carrier 1 [K22138]
IAS62_003636 (89990408): mitochondrial pyruvate carrier 2 [K22139]

Name of this pathway: Peroxisome - yeast - Cryptococcus decagattii
KEGG pathway cdec04149
Class: Cellular Processes > Transport and catabolism
